Pathway: Sphingolipid metabolism - Frateuria edaphi
KEGG pathway fed00600
Organism: Frateuria edaphi (Prokaryotes > Bacteria > other Gammaproteobacteria > Frateuria)
Derived from the reference map by orthology, which does not show that the pathway is active here.
Class: Metabolism > Lipid metabolism

[Reactions]
Digalactosylceramide => Galactosylceramide. Digalactosylceramide + H2O <=> Galactosylceramide + D-Galactose (R04019, EC 3.2.1.22). Catalysed by alpha-galactosidase: LQ772_09475.
Gangliotriaosylceramide-II3 sulfate => Lactosylceramide sulfate. Gangliotriaosylceramide-II3 sulfate + H2O <=> Lactosylceramide sulfate + N-Acetyl-D-galactosamine (R12963, EC 3.2.1.52). Catalysed by hexosaminidase: LQ772_16120.
Globoside => alpha-D-Galactosyl-(1->4)-beta-D-galactosyl-(1->4)-beta-D-glucosyl-(1<->1)-ceramide. alpha-D-Galactosyl-(1->4)-beta-D-galactosyl-(1->4)-beta-D-glucosyl-(1<->1)-ceramide + N-Acetyl-D-galactosamine <=> Globoside + H2O (R04184, EC 3.2.1.52). Catalysed by hexosaminidase: LQ772_16120.
alpha-D-Galactosyl-(1->4)-beta-D-galactosyl-(1->4)-beta-D-glucosyl-(1<->1)-ceramide => Lactosylceramide. alpha-D-Galactosyl-(1->4)-beta-D-galactosyl-(1->4)-beta-D-glucosyl-(1<->1)-ceramide + H2O <=> D-Galactose + Lactosylceramide (R03618, EC 3.2.1.22). Catalysed by alpha-galactosidase: LQ772_09475.
N-Acetyl-D-galactosaminyl-(N-acetylneuraminyl)-D-galactosyl-D-glucosylceramide => GM3. N-Acetyl-D-galactosaminyl-(N-acetylneuraminyl)-D-galactosyl-D-glucosylceramide + H2O <=> GM3 + N-Acetyl-D-galactosamine (R04586, EC 3.2.1.52). Catalysed by hexosaminidase: LQ772_16120.
GA2 => Lactosylceramide. GA2 + H2O <=> Lactosylceramide + N-Acetyl-D-galactosamine (R03492, EC 3.2.1.52). Catalysed by hexosaminidase: LQ772_16120.
